# Cell cycle organisation > cytokinesis > phragmoplast disassembly > Katanin ATP-dependent microtubule severing complex > regulatory component

Organism: Ananas comosus
Source: MapMan bin assignment (PLAZA 5.0)

Genes assigned to this bin (3):
- Aco007657
- Aco010307
- Aco014386

Identifier: 13.4.4.2.2
Parent bin: Cell cycle organisation > cytokinesis > phragmoplast disassembly > Katanin ATP-dependent microtubule severing complex
